Nicotinate and nicotinamide metabolism in unclassified Prevotella (metagenomic species pangenome msp_0257)
Subsystem of Gut microbiome atlas model msp_0257, a genome-scale metabolic model of unclassified Prevotella (metagenomic species pangenome msp_0257). It holds 15 reactions.
The model file names no subsystems; reactions are grouped by the subsystem or pathway that their identifiers have in BiGG, VMH, KEGG or MetaCyc, so a group may be only a fragment of its pathway.

1. NAD+ phosphohydrolase, EC 3.6.1.22, 3.6.1.9
   H2O + NAD → AMP + Nicotinamide ribonucleotide  (cytosol)

2. ATP:nicotinamide-nucleotide adenylyltransferase, EC 2.7.7.1, 2.7.7.18
   ATP + Nicotinamide ribonucleotide ⇌ NAD + PPi  (cytosol)

3. Nicotinamide-D-ribonucleotide amidohydrolase, EC 3.5.1.42
   H2O + Nicotinamide ribonucleotide → NH3 + Nicotinate ribonucleotide  (cytosol)

4. ATP:nicotinamide-nucleotide adenylyltransferase, EC 2.7.7.1, 2.7.7.18
   ATP + Nicotinate ribonucleotide ⇌ PPi + Deamido-NAD  (cytosol)

5. Deamido-NAD+:L-glutamine amido-ligase (AMP-forming), EC 6.3.5.1
   H2O + ATP + L-Glutamine + Deamido-NAD → NAD + PPi + AMP + L-Glutamate  (cytosol)

6. Deamino-NAD+ nucleotidohydrolase, EC 3.6.1.9, 3.6.1.22
   H2O + Deamido-NAD → AMP + Nicotinate ribonucleotide  (cytosol)

7. Nicotinate D-ribonucleotide phosphohydrolase, EC 3.1.3.5
   H2O + Nicotinate ribonucleotide → Phosphate + H+ + Nicotinate D-ribonucleoside  (cytosol)

8. Nicotinate D-ribonucleoside:orthophosphate ribosyltransferase, EC 2.4.2.1
   Phosphate + Nicotinate D-ribonucleoside ⇌ Niacin + Ribose 1-phosphate  (cytosol)

9. N-Ribosylnicotinamide:orthophosphate ribosyltransferase, EC 2.4.2.1
   Phosphate + N-Ribosylnicotinamide ⇌ Nicotinamide + Ribose 1-phosphate  (cytosol)

10. Nicotinate-nucleotide:pyrophosphate phosphoribosyltransferase, EC 2.4.2.19
   CO2 + PPi + Nicotinate ribonucleotide ⇌ 2 H+ + PRPP + Quinolinate  (cytosol)

11. Nicotinamide ribonucleotide phosphohydrolase, EC 3.1.3.5
   H2O + Nicotinamide ribonucleotide → Phosphate + H+ + N-Ribosylnicotinamide  (cytosol)

12. ATP:NAD+ 2'-phosphotransferase, EC 2.7.1.23
   ATP + NAD → NADP + ADP  (cytosol)

13. L-aspartate oxidase, EC 1.4.3.16
   O2 + L-Aspartate → H2O2 + H+ + Iminoaspartate  (cytosol)

14. quinolinate synthase, EC 2.5.1.72
   Glycerone-phosphate + Iminoaspartate → 2 H2O + Phosphate + H+ + Quinolinate  (cytosol)

15. 2,3-Dimethylmalate hydro-lyase, EC 4.2.1.85
   2,3-Dimethylmalate ⇌ H2O + Dimethylmaleic acid  (cytosol)